Fatty acid beta-oxidation in Leptospira biflexa serovar Patoc strain 'Patoc 1 (Paris)'

Class: Lipid metabolism. Proteins placed by automatic annotation (unreviewed entries).

Other members. Genes: fadB1 (LEPBI_I1382, B0SPS5)
